MapMan bin: Protein homeostasis > ubiquitin-proteasome system > membrane-associated protein degradation > CDC48-NPL4-UFD1 chaperone complex
Species: Brassica napus
Database: MapMan bin assignment (PLAZA 5.0)
Identifier: 19.2.4.1
Parent bin: Protein homeostasis > ubiquitin-proteasome system > membrane-associated protein degradation
Child terms with annotated genes: Protein homeostasis > ubiquitin-proteasome system > membrane-associated protein degradation > CDC48-NPL4-UFD1 chaperone complex > platform ATPase component CDC48 (20); Protein homeostasis > ubiquitin-proteasome system > membrane-associated protein degradation > CDC48-NPL4-UFD1 chaperone complex > component UFD1 (6); Protein homeostasis > ubiquitin-proteasome system > membrane-associated protein degradation > CDC48-NPL4-UFD1 chaperone complex > component NPL4 (3)

Protein homeostasis > ubiquitin-proteasome system > membrane-associated protein degradation > CDC48-NPL4-UFD1 chaperone complex > platform ATPase component CDC48 (20):
- A01p42100
- A03p01140
- A03p17460
- A03p32450
- A03p35810
- A04p17200
- A05p39210
- A06p43010
- A07p21450
- A09p24520
- A09p46200
- C03p01450
- C03p19290
- C03p20640
- C03p39540
- C03p43460
- C05p58260
- C06p21060
- C08p28450
- C09p31430

Protein homeostasis > ubiquitin-proteasome system > membrane-associated protein degradation > CDC48-NPL4-UFD1 chaperone complex > component UFD1 (6):
- A04p16050
- A04p22080
- A09p58340
- C04p50510
- C04p58180
- C08p41680

Protein homeostasis > ubiquitin-proteasome system > membrane-associated protein degradation > CDC48-NPL4-UFD1 chaperone complex > component NPL4 (3):
- C08p37710
- A04p00390
- C04p30230
